# Melanoma - Delphinus delphis (saddleback dolphin)
KEGG pathway ddp05218
Organism: Delphinus delphis (saddleback dolphin) (Eukaryotes > Animals > Mammals > Artiodactyla)
The steps and any description are KEGG's general ones. This genome's genes are matched to them by orthology.
Class: Human Diseases > Cancer: specific types

[Interactions and regulation (reference wiring, genes placed by orthology)]
  BRAF activates MAP2K1/MAP2K2 by phosphorylation.
  MAP2K1/MAP2K2 activates MAPK1/MAPK3 by phosphorylation.
  MAPK1/MAPK3 induces expression of CCND1 and CDK4.
  EGF group (EGF, FGF1, FGF2, FGF9, FGF20, FGF16, FGF7, FGF22, FGF18, FGF10, FGF5, FGF17, FGF4, FGF3, FGF6, FGF8, FGF19, FGF21, FGF23, PDGFA, PDGFB, PDGFC, PDGFD, IGF1, HGF) activates EGFR group (EGFR, FGFR1, PDGFRA, IGF1R, PDGFRB, MET).
  EGFR group activates HRAS group (HRAS, KRAS, NRAS, 132422776 [HRAS]).
  HRAS group activates BRAF/RAF1/ARAF and PIK3CA group (PIK3CA, PIK3CB, PIK3CD, PIK3R3, PIK3R2, PIK3R1).
  PIK3CA group activates AKT3/AKT2/AKT1 via Phosphatidylinositol-3,4,5-trisphosphate.
  AKT3/AKT2/AKT1 inhibits BAD.
  BRAF/RAF1/ARAF activates MAP2K1/MAP2K2 by phosphorylation.
  PTEN has lost its interaction with Phosphatidylinositol-3,4,5-trisphosphate.
  132426682 [CDKN2A] has lost its interaction with MDM2.
  MDM2 inhibits TP53.
  TP53 induces expression of CDKN1A.
  CDKN1A inhibits the complex of CDK4/CDK6 + CCND1.
  The complex of CDK4/CDK6 + CCND1 phosphorylates RB1.
  NRAS activates BRAF/RAF1/ARAF and PIK3CA group.
  132426682 [CDKN2A] has lost its interaction with the complex of CDK4/CDK6 + CCND1.
  TP53 has lost its interaction with CDKN1A, GADD45B/GADD45G/GADD45A, BAX, BAK1, DDB2 and POLK.
  E2F1/E2F2/E2F3 dissociates from RB1.

[Genes]
  PIK3CA (132424916): (RefSeq) phosphatidylinositol 4,5-bisphosphate 3-kinase catalytic subunit alpha isoform [K00922; EC 2.7.1.153]
  PIK3CB (132425021): (RefSeq) phosphatidylinositol 4,5-bisphosphate 3-kinase catalytic subunit beta isoform [K00922; EC 2.7.1.153]
  PIK3CD (132426919): (RefSeq) phosphatidylinositol 4,5-bisphosphate 3-kinase catalytic subunit delta isoform [K00922; EC 2.7.1.153]
  PTEN (132439179): (RefSeq) phosphatidylinositol 3,4,5-trisphosphate 3-phosphatase and dual-specificity protein phosphatase PTEN [K01110; EC 3.1.3.16, 3.1.3.48, 3.1.3.67]
  CDK4 (132433825): (RefSeq) cyclin-dependent kinase 4 isoform X1 [K02089; EC 2.7.11.22]
  CDK6 (132431042): (RefSeq) cyclin-dependent kinase 6 [K02091; EC 2.7.11.22]
  BAD (132430030): Bcl-2-antagonist of cell death [K02158]
  BAX (132416829): apoptosis regulator BAX [K02159]
  PIK3R3 (132420358): phosphoinositide-3-kinase regulatory subunit alpha/beta/delta [K02649]
  PIK3R2 (132422912): phosphoinositide-3-kinase regulatory subunit alpha/beta/delta [K02649]
  PIK3R1 (132423528): phosphoinositide-3-kinase regulatory subunit alpha/beta/delta [K02649]
  132422776: GTPase HRas [K02833]
  HRAS (132430204): GTPase HRas [K02833]
  POLK (132423491): (RefSeq) DNA polymerase kappa [K03511; EC 2.7.7.7]
  EGF (132426110): epidermal growth factor [K04357]
  FGF9 (132413839): fibroblast growth factor [K04358]
  FGF20 (132417541): fibroblast growth factor [K04358]
  FGF16 (132418343): fibroblast growth factor [K04358]
  FGF7 (132420620): fibroblast growth factor [K04358]
  FGF22 (132421645): fibroblast growth factor [K04358]
  FGF18 (132421949): fibroblast growth factor [K04358]
  FGF10 (132422256): fibroblast growth factor [K04358]
  FGF5 (132425377): fibroblast growth factor [K04358]
  FGF17 (132426768): fibroblast growth factor [K04358]
  FGF4 (132429310): fibroblast growth factor [K04358]
  FGF3 (132430347): fibroblast growth factor [K04358]
  FGF6 (132434382): fibroblast growth factor [K04358]
  FGF8 (132439319): fibroblast growth factor [K04358]
  PDGFA (132438917): platelet-derived growth factor subunit A [K04359]
  EGFR (132430855): (RefSeq) epidermal growth factor receptor isoform X1 [K04361; EC 2.7.10.1]
  FGFR1 (132417589): (RefSeq) fibroblast growth factor receptor 1 isoform X1 [K04362; EC 2.7.10.1]
  PDGFRA (132425971): (RefSeq) platelet-derived growth factor receptor alpha [K04363; EC 2.7.10.1]
  BRAF (132431249): (RefSeq) serine/threonine-protein kinase B-raf isoform X1 [K04365; EC 2.7.11.1]
  RAF1 (132432526): (RefSeq) RAF proto-oncogene serine/threonine-protein kinase [K04366; EC 2.7.11.1]
  MAP2K1 (132420885): (RefSeq) dual specificity mitogen-activated protein kinase kinase 1 [K04368; EC 2.7.12.2]
  MAP2K2 (132422634): (RefSeq) dual specificity mitogen-activated protein kinase kinase 2 [K04369; EC 2.7.12.2]
  MAPK1 (132436061): (RefSeq) mitogen-activated protein kinase 1 isoform X1 [K04371; EC 2.7.11.24]
  MAPK3 (132438124): (RefSeq) mitogen-activated protein kinase 3 [K04371; EC 2.7.11.24]
  GADD45B (132422569): (RefSeq) growth arrest and DNA damage-inducible protein GADD45 beta isoform X1 [K04402]
  GADD45G (132426752): (RefSeq) growth arrest and DNA damage-inducible protein GADD45 gamma [K04402]
  GADD45A (132432856): (RefSeq) growth arrest and DNA damage-inducible protein GADD45 alpha [K04402]
  TP53 (132415287): (RefSeq) cellular tumor antigen p53 [K04451]
  AKT3 (132414392): (RefSeq) RAC-gamma serine/threonine-protein kinase isoform X1 [K04456; EC 2.7.11.1]
  AKT2 (132416502): (RefSeq) RAC-beta serine/threonine-protein kinase [K04456; EC 2.7.11.1]
  AKT1 (132419946): (RefSeq) RAC-alpha serine/threonine-protein kinase isoform X1 [K04456; EC 2.7.11.1]
  CCND1 (132430150): G1/S-specific cyclin-D1 [K04503]
  IGF1R (132420760): (RefSeq) insulin-like growth factor 1 receptor [K05087; EC 2.7.10.1]
  PDGFRB (132423151): (RefSeq) platelet-derived growth factor receptor beta isoform X1 [K05089; EC 2.7.10.1]
  MET (132431157): (RefSeq) hepatocyte growth factor receptor isoform X1 [K05099; EC 2.7.10.1]
  PDGFC (132425261): platelet derived growth factor C/D [K05450]
  PDGFD (132428990): platelet derived growth factor C/D [K05450]
  IGF1 (132433994): insulin-like growth factor 1 [K05459]
  HGF (132430960): hepatocyte growth factor [K05460]
  CDH1 (132416573): (RefSeq) cadherin-1 [K05689]
  RB1 (132413943): retinoblastoma-associated protein [K06618]
  E2F3 (132431801): transcription factor E2F3 [K06620]
  132426682: cyclin-dependent kinase inhibitor 2A [K06621]
  CDKN1A (132432044): cyclin-dependent kinase inhibitor 1A [K06625]
  MDM2 (132433874): (RefSeq) E3 ubiquitin-protein ligase Mdm2 [K06643; EC 2.3.2.27]
  KRAS (132433553): GTPase KRas [K07827]
  NRAS (132435506): GTPase NRas [K07828]
  ARAF (132418538): (RefSeq) serine/threonine-protein kinase A-Raf isoform X1 [K08845; EC 2.7.11.1]
  E2F2 (132428293): transcription factor E2F2 [K09389]
  MITF (132432449): microphthalmia-associated transcription factor [K09455]
  DDB2 (132429917): DNA damage-binding protein 2 [K10140]
  BAK1 (132432086): Bcl-2 homologous antagonist/killer [K14021]
  PDGFB (132433343): platelet-derived growth factor subunit B [K17386]
  E2F1 (132438531): transcription factor E2F1 [K17454]
  FGF1 (132423186): fibroblast growth factor 1 [K18496]
  FGF2 (132426146): fibroblast growth factor 2 [K18497]
  FGF23 (132433426): fibroblast growth factor 23 [K22428]
  FGF21 (132417134): fibroblast growth factor 21 [K22429]
  FGF19 (132430346): fibroblast growth factor 19 [K22603]
